# Protein biosynthesis > translation initiation > Pre-Initiation Complex (PIC) module > eIF2 Met-tRNA binding factor activity > eIF2B GDP recycling complex > component eIF2B-epsilon

Organism: Chenopodium quinoa
Source: MapMan bin assignment (MapMan store resource 546)

Genes assigned to this bin (2):
- aur62006653-ra
- aur62000308-ra

Identifier: 17.3.1.2.4.5
Parent bin: Protein biosynthesis > translation initiation > Pre-Initiation Complex (PIC) module > eIF2 Met-tRNA binding factor activity > eIF2B GDP recycling complex
